A KEGG organism pathway
Organism: Chryseolinea soli (Prokaryotes > Bacteria > Bacteroidota > Chryseolinea)
The steps and any description are KEGG's general ones. This genome's genes are matched to them by orthology.

## Reaction sequence 1
1. Propanoyl-CoA => (S)-Methylmalonyl-CoA. ATP + Propanoyl-CoA + HCO3- <=> ADP + Orthophosphate + (S)-Methylmalonyl-CoA (R01859, EC 6.4.1.3). Catalysed by propionyl-CoA carboxylase beta subunit: D4L85_06020.
2. (S)-Methylmalonyl-CoA <=> (R)-Methylmalonyl-CoA. (R)-Methylmalonyl-CoA <=> (S)-Methylmalonyl-CoA (R02765, EC 5.1.99.1). Catalysed by methylmalonyl-CoA/ethylmalonyl-CoA epimerase: mce (D4L85_03865).
3. (R)-Methylmalonyl-CoA <=> Succinyl-CoA (R00833, EC 5.4.99.2). Catalysed by methylmalonyl-CoA mutase: D4L85_00990, D4L85_00985.

## Further reactions
  Propenoyl-CoA <=> 3-Hydroxypropionyl-CoA. 3-Hydroxypropionyl-CoA <=> Propenoyl-CoA + H2O (R03045, EC 4.2.1.17). Catalysed by enoyl-CoA hydratase: D4L85_02555.
  Propanoyl-CoA <=> Propionyladenylate. Propionyladenylate + CoA <=> AMP + Propanoyl-CoA (R00926, EC 6.2.1.1). Catalysed by acetyl-CoA synthetase: acs (D4L85_11530).
  Propionyladenylate <=> Propanoate. ATP + Propanoate <=> Diphosphate + Propionyladenylate (R01354, EC 6.2.1.1). Catalysed by acetyl-CoA synthetase: acs.
  Thiamin diphosphate + 2-Oxobutanoate => 2-(alpha-Hydroxypropyl)thiamine diphosphate. 2-Oxobutanoate + Thiamin diphosphate <=> 2-(alpha-Hydroxypropyl)thiamine diphosphate + CO2 (R10996, EC 1.2.4.4). Catalysed by 2-oxoisovalerate dehydrogenase E1 component: D4L85_25195, D4L85_09745.
  2-(alpha-Hydroxypropyl)thiamine diphosphate + Enzyme N6-(lipoyl)lysine <=> Enzyme N6-(S-propyldihydrolipoyl)lysine + Thiamin diphosphate (R10997, EC 1.2.4.4). Catalysed by 2-oxoisovalerate dehydrogenase E1 component: D4L85_25195, D4L85_09745.
  Enzyme N6-(dihydrolipoyl)lysine => Enzyme N6-(lipoyl)lysine. Enzyme N6-(dihydrolipoyl)lysine + NAD+ <=> Enzyme N6-(lipoyl)lysine + NADH + H+ (R07618, EC 1.8.1.4). Catalysed by dihydrolipoyl dehydrogenase: lpdA (D4L85_06475), D4L85_29455, lpdA (D4L85_12290).
  beta-Alanine <=> 3-Oxopropanoate. beta-Alanine + 2-Oxoglutarate <=> 3-Oxopropanoate + L-Glutamate (R00908, EC 2.6.1.19). Catalysed by 4-aminobutyrate aminotransferase: D4L85_19345.
  Acetyl-CoA => Malonyl-CoA. ATP + Acetyl-CoA + HCO3- <=> ADP + Orthophosphate + Malonyl-CoA (R00742, EC 6.4.1.2). Catalysed by acetyl-CoA carboxylase, biotin carboxylase subunit: accC (D4L85_17805); acetyl-CoA carboxylase carboxyl transferase subunit alpha: D4L85_22640; acetyl-CoA carboxylase carboxyl transferase subunit beta: D4L85_06525; acetyl-CoA carboxylase biotin carboxyl carrier protein: accB (D4L85_17810).
  Succinate <=> Succinyl-CoA. ATP + Succinate + CoA <=> ADP + Orthophosphate + Succinyl-CoA (R00405, EC 6.2.1.5). Catalysed by succinyl-CoA synthetase alpha subunit: sucD (D4L85_11910); succinyl-CoA synthetase beta subunit: D4L85_20540.
  Glycerone phosphate => Methylglyoxal. Glycerone phosphate <=> Methylglyoxal + Orthophosphate (R01016, EC 4.2.3.3). Catalysed by methylglyoxal synthase: D4L85_25955.

The pathway described above: Propanoate metabolism - Chryseolinea soli
KEGG pathway chk00640
Class: Metabolism > Carbohydrate metabolism
